A KEGG organism pathway
Organism: Arabidopsis thaliana (thale cress) (Eukaryotes > Plants > Eudicots > Mustard family)

Reaction sequence 1:
(1) UDP-glucose => UDP-4-dehydro-6-deoxy-D-glucose. UDP-glucose <=> UDP-4-dehydro-6-deoxy-D-glucose + H2O (R00293, EC 4.2.1.76). Catalysed by UDP-glucose 4,6-dehydratase: MUM4 (AT1G53500), RHM1 (AT1G78570), RHM3 (AT3G14790).
(2) UDP-4-dehydro-6-deoxy-D-glucose <=> UDP-4-keto-rhamnose (R08704, EC 1.1.1.-, 5.1.3.-). Catalysed by 3,5-epimerase/4-reductase: NRS/ER (AT1G63000).
(3) UDP-4-keto-rhamnose => UDP-L-rhamnose. UDP-4-keto-rhamnose + NADPH + H+ <=> UDP-L-rhamnose + NADP+ (R08705, EC 1.1.1.-). Catalysed by 3,5-epimerase/4-reductase: NRS/ER.

Reaction sequence 2:
(1) GDP-mannose => GDP-4-dehydro-6-deoxy-D-mannose. GDP-mannose <=> GDP-4-dehydro-6-deoxy-D-mannose + H2O (R00888, EC 4.2.1.47). Catalysed by GDPmannose 4,6-dehydratase: MUR1 (AT3G51160), GMD1 (AT5G66280).
(2) GDP-4-dehydro-6-deoxy-D-mannose => GDP-L-fucose. GDP-L-fucose + NADP+ <=> GDP-4-dehydro-6-deoxy-D-mannose + NADPH + H+ (R05692, EC 1.1.1.271). Catalysed by GDP-L-fucose synthase: GER2 (AT1G17890), GER1 (AT1G73250).

Reaction sequence 3 (genes listed for only part of it):
(1) D-Ribulose 5-phosphate <=> D-Arabinose 5-phosphate. D-Arabinose 5-phosphate <=> D-Ribulose 5-phosphate (R01530, EC 5.3.1.13). Catalysed by arabinose-5-phosphate isomerase: SETH3 (AT3G54690).
(2) D-Arabinose 5-phosphate => 3-Deoxy-D-manno-octulosonate 8-phosphate. 3-Deoxy-D-manno-octulosonate 8-phosphate + Orthophosphate <=> Phosphoenolpyruvate + D-Arabinose 5-phosphate + H2O (R03254, EC 2.5.1.55). Catalysed by 2-dehydro-3-deoxyphosphooctonate aldolase (KDO 8-P synthase): ATKDSA2 (AT1G16340), AtkdsA1 (AT1G79500).
(3) 3-Deoxy-D-manno-octulosonate 8-phosphate => 3-Deoxy-D-manno-octulosonate. Reaction R03350. No gene is listed for this step.
(4) 3-Deoxy-D-manno-octulosonate => CMP-3-deoxy-D-manno-octulosonate. CTP + 3-Deoxy-D-manno-octulosonate <=> Diphosphate + CMP-3-deoxy-D-manno-octulosonate (R03351, EC 2.7.7.38). Catalysed by 3-deoxy-manno-octulosonate cytidylyltransferase (CMP-KDO synthetase): CKS (AT1G53000).

Further reactions:
- UDP-glucose => UDP-glucuronate. UDP-glucose + H2O + 2 NAD+ <=> UDP-glucuronate + 2 NADH + 2 H+ (R00286, EC 1.1.1.22). Catalysed by UDPglucose 6-dehydrogenase: UGD1 (AT1G26570), AT3G01010, UGD2 (AT3G29360), UGD3 (AT5G15490), UDG4 (AT5G39320).
- D-Mannose 1-phosphate <=> GDP-mannose. GTP + D-Mannose 1-phosphate <=> Diphosphate + GDP-mannose (R00885, EC 2.7.7.13). Catalysed by mannose-1-phosphate guanylyltransferase: AT1G74910, AT2G04650, CYT1 (AT2G39770), AT3G55590, AT4G30570.
- Ferricytochrome b5 => Ferrocytochrome b5. NADH + 2 Ferricytochrome b5 <=> NAD+ + 2 Ferrocytochrome b5 + H+ (R00100, EC 1.6.2.2). Catalysed by cytochrome-b5 reductase: CBR (AT5G17770), AT5G20080.
- D-Glucose 1-phosphate <=> UDP-glucose. UTP + D-Glucose 1-phosphate <=> Diphosphate + UDP-glucose (R00289, EC 2.7.7.64, 2.7.7.9). Catalysed by UTP--glucose-1-phosphate uridylyltransferase: UGP1 (AT3G03250), UGP2 (AT5G17310); UDP-sugar pyrophosphorylase: USP (AT5G52560); UTP---glucose-1-phosphate uridylyltransferase: UGP3 (AT3G56040).
- N-Acetyl-alpha-D-glucosamine 1-phosphate => UDP-N-acetyl-alpha-D-glucosamine. UTP + N-Acetyl-alpha-D-glucosamine 1-phosphate <=> Diphosphate + UDP-N-acetyl-alpha-D-glucosamine (R00416, EC 2.7.7.23). Catalysed by UDP-N-acetylglucosamine/UDP-N-acetylgalactosamine diphosphorylase: GlcNAc1pUT1 (AT1G31070), GlcNAc1pUT2 (AT2G35020).

The pathway described above: O-Antigen nucleotide sugar biosynthesis - Arabidopsis thaliana (thale cress)
KEGG pathway ath00541
Class: Metabolism > Glycan biosynthesis and metabolism

Modules complete in this genome:
- GDP-L-Fuc biosynthesis, GDP-Man => GDP-L-Fuc (M01016)
- UDP-L-Rha biosynthesis, UDP-Glc => UDP-L-Rha (M01021)
